A KEGG organism pathway
Organism: Moritella viscosa (Prokaryotes > Bacteria > other Gammaproteobacteria > Moritella)
Projected from a reference pathway through KEGG orthologs, so not all of it need apply to this organism.

Reactions:
* Succinate + Quinone => Fumarate + Hydroquinone. Quinone + Succinate <=> Hydroquinone + Fumarate (R02164, EC 1.3.5.1). Catalysed by succinate dehydrogenase flavoprotein subunit: sdhA (MVIS_1973); succinate dehydrogenase iron-sulfur subunit: sdhB (MVIS_1974); succinate dehydrogenase cytochrome b subunit: sdhC (MVIS_1971); succinate dehydrogenase membrane anchor subunit: sdhD (MVIS_1972); succinate dehydrogenase flavoprotein subunit: MVIS_1341; succinate dehydrogenase iron-sulfur subunit: frdB (MVIS_1342); succinate dehydrogenase subunit C: frdC (MVIS_1343); succinate dehydrogenase subunit D: frdD (MVIS_1344).

Other genes on the map:
* ndh (MVIS_0384): NADH dehydrogenase [K03885; EC 1.6.5.9]
* ndh (MVIS_1685): NADH dehydrogenase [K03885; EC 1.6.5.9]
* MVIS_4203: ubiquinol-cytochrome c reductase iron-sulfur subunit (rieske iron-sulfur protein) [K00411; EC 7.1.1.8]
* petB (MVIS_4202): ubiquinol--cytochrome c reductase, cytochrome B [K00412]
* MVIS_4201: ubiquinol--cytochrome c reductase, cytochrome C1 [K00413]
* cyoE (MVIS_3436): protoheme IX farnesyltransferase [K02257; EC 2.5.1.141]
* MVIS_2673: membrane protein [K02277; EC 7.1.1.9]
* MVIS_2674: cytochrome c oxidase subunit III [K02276; EC 7.1.1.9]
* MVIS_2675: cytochrome c oxidase subunit III [K02276; EC 7.1.1.9]
* MVIS_3431: cytochrome c oxidase subunit III [K02276; EC 7.1.1.9]
* MVIS_2676: cytochrome c oxidase subunit I [K02274; EC 7.1.1.9]
* MVIS_3429: cytochrome c oxidase, subunit I [K02274; EC 7.1.1.9]
* MVIS_2677: cytochrome c oxidase subunit II [K02275; EC 7.1.1.9]
* MVIS_3428: cytochrome c oxidase, subunit II [K02275; EC 7.1.1.9]
* MVIS_3430: cytochrome c oxidase assembly protein [K02258]
* MVIS_3435: cytochrome oxidase assembly [K02259; EC 1.17.99.9]
* ccoN (MVIS_2244): Cbb3-type cytochrome c oxidase, subunit I [K00404; EC 7.1.1.9]
* ccoO (MVIS_2245): Cbb3-type cytochrome c oxidase, subunit II [K00405]
* ccoQ (MVIS_2246): Cbb3-type cytochrome c oxidase, subunit IV [K00407]
* ccoP (MVIS_2247): Cbb3-type cytochrome c oxidase, subunit III [K00406]
* cydA (MVIS_2305): cytochrome D ubiquinol oxidase subunit 1 [K00425; EC 7.1.1.7]
* cydB (MVIS_2306): cytochrome D ubiquinol oxidase subunit II [K00426; EC 7.1.1.7]
* MVIS_2307: Cyd operon protein YbgT [K00424; EC 7.1.1.7]
* atpA (MVIS_0010): ATP synthase alpha subunit [K02111; EC 7.1.2.2, 7.2.2.1]
* atpD (MVIS_0012): ATP synthase beta chain [K02112; EC 7.1.2.2, 7.2.2.1]
* atpG (MVIS_0011): ATP synthase gamma subunit [K02115]
* atpH (MVIS_0009): ATP synthase delta subunit [K02113]
* atpC (MVIS_0013): ATP synthase epsilon subunit [K02114]
* atpB (MVIS_0006): ATP synthase A chain [K02108]
* atpF (MVIS_0008): ATP synthase B chain [K02109]
* atpE (MVIS_0007): ATP synthase c chain [K02110]
* ppaC (MVIS_3811): manganese-dependent inorganic pyrophosphatase [K15986; EC 3.6.1.1]

This pathway is Oxidative phosphorylation - Moritella viscosa.
KEGG pathway mvs00190
Class: Metabolism > Energy metabolism

Modules complete in this genome:
* Fumarate reductase, prokaryotes (M00150)
* Cytochrome c oxidase, cbb3-type (M00156)
* Cytochrome bd ubiquinol oxidase (M00153)
* Succinate dehydrogenase, prokaryotes (M00149)
* Cytochrome bc1 complex respiratory unit (M00151)
* Cytochrome c oxidase, prokaryotes (M00155)
* F-type ATPase, prokaryotes and chloroplasts (M00157)
